Pathway: ErbB signaling pathway - Bison bison bison (American bison)
KEGG pathway bbis04012
Organism: Bison bison bison (American bison) (Eukaryotes > Animals > Mammals > Artiodactyla)
Genes are placed on KEGG's reference pathway by orthology. The organism may not use every step.
Class: Environmental Information Processing > Signal transduction

[Interactions and regulation (reference wiring, genes placed by orthology)]
Key: -> activation, -| inhibition, => induced expression, =| repressed expression, --- binding, -+- dissociation, ..> indirect effect, -/- lost interaction, ... state change.
EGF -> EGFR
EGFR -> PLCG1/PLCG2; 104990787 [STAT5A]/104990788 [STAT5B]; CRKL/CRK; SHC1 group (SHC1, SHC2, SHC3, SHC4) (phosphorylation)
EGFR -> SRC; GRB2
PLCG1/PLCG2 is linked to CAMK2B group (CAMK2B, CAMK2A, CAMK2G, CAMK2D) via D-myo-Inositol 1,4,5-trisphosphate
PLCG1/PLCG2 is linked to PRKCA/PRKCB/PRKCG via Diacylglycerol
SRC -> PTK2 (phosphorylation)
CRKL/CRK -> ABL1/ABL2
SHC1 group -> GRB2
GRB2 -> SOS2/SOS1
SOS2/SOS1 -> HRAS/KRAS/NRAS
HRAS/KRAS/NRAS -> BRAF/RAF1/104999018 [ARAF]
BRAF/RAF1/104999018 [ARAF] -> MAP2K1/MAP2K2 (phosphorylation)
MAP2K1/MAP2K2 -> MAPK3/104995620 [ERK] (phosphorylation)
MAPK3/104995620 [ERK] -> MYC (phosphorylation)
GRB2 -> GAB1
GAB1 -> PIK3CD group (PIK3CD, PIK3CA, PIK3CB, PIK3R3, PIK3R1, 104992716 [PIK3R1_2_3])
PIK3CD group is linked to AKT2 group (AKT2, 104986245 [AKT], 104989637 [AKT], 105003597 [AKT]) via Phosphatidylinositol-3,4,5-trisphosphate
AKT2 group -> MTOR (phosphorylation)
AKT2 group -| BAD; GSK3B; CDKN1B; CDKN1A (phosphorylation)
MTOR -> RPS6KB2/RPS6KB1 (phosphorylation)
MTOR -| EIF4EBP1 (phosphorylation)
EGFR -> PLCG1/PLCG2; CBL/CBLB; 104990787 [STAT5A]/104990788 [STAT5B]; CRKL/CRK (phosphorylation)
EGFR -> SRC; GRB2
EGFR ..> NCK1
NCK1 -> PAK1 group (PAK1, PAK2, PAK4, PAK5, PAK6)
PAK1 group ..> MAP2K4/MAP2K7
MAP2K4/MAP2K7 -> MAPK9/MAPK10/MAPK8 (phosphorylation)
MAPK9/MAPK10/MAPK8 -> JUN (phosphorylation)
TGFA -> EGFR
AREG -> EGFR
BTC -> EGFR; ERBB4
ERBB4 -> SHC1 group (phosphorylation)
ERBB4 -> GRB2; PIK3CD group
ERBB4 -> 104990787 [STAT5A]/104990788 [STAT5B] (phosphorylation)
HBEGF -> EGFR; ERBB4
EREG -> EGFR; ERBB4
ERBB2 -> SHC1 group (phosphorylation)
ERBB2 -> GRB2
NRG2 -> ERBB3; ERBB4
ERBB3 -> PIK3CD group
the complex of ERBB3 + ERBB2 -> SHC1 group (phosphorylation)
the complex of ERBB3 + ERBB2 -> GRB2
104984464 [NRG3] -> ERBB4
NRG4 -> ERBB4
the complex of ERBB4 + ERBB2 -> SHC1 group (phosphorylation)
the complex of ERBB4 + ERBB2 -> GRB2; PIK3CD group

[Genes]
PIK3CD (104996058): phosphatidylinositol 4,5-bisphosphate 3-kinase catalytic subunit delta isoform [K00922; EC 2.7.1.153]
PIK3CA (104999978): phosphatidylinositol 4,5-bisphosphate 3-kinase catalytic subunit alpha isoform [K00922; EC 2.7.1.153]
PIK3CB (105001799): phosphatidylinositol 4,5-bisphosphate 3-kinase catalytic subunit beta isoform [K00922; EC 2.7.1.153]
PLCG1 (104980493): LOW QUALITY PROTEIN: 1-phosphatidylinositol 4,5-bisphosphate phosphodiesterase gamma-1 [K01116; EC 3.1.4.11]
BAD (104987190): LOW QUALITY PROTEIN: bcl2-associated agonist of cell death [K02158]
104992716: phosphoinositide-3-kinase regulatory subunit alpha/beta/delta [K02649]
PIK3R3 (104994333): phosphatidylinositol 3-kinase regulatory subunit gamma isoform X1 [K02649]
PIK3R1 (104998445): phosphatidylinositol 3-kinase regulatory subunit alpha isoform X1 [K02649]
PRKCA (105000525): protein kinase C alpha type [K02677; EC 2.7.11.13]
HRAS (105003692): GTPase HRas [K02833]
GSK3B (104992483): glycogen synthase kinase-3 beta isoform X1 [K03083; EC 2.7.11.26]
SOS2 (104990277): son of sevenless homolog 2 [K03099]
SOS1 (104999941): son of sevenless homolog 1 isoform X1 [K03099]
EGF (105002073): LOW QUALITY PROTEIN: pro-epidermal growth factor [K04357]
EGFR (104990172): epidermal growth factor receptor [K04361; EC 2.7.10.1]
GRB2 (105000345): growth factor receptor-bound protein 2 isoform X1 [K04364]
BRAF (104999381): serine/threonine-protein kinase B-raf isoform X1 [K04365; EC 2.7.11.1]
RAF1 (105004742): RAF proto-oncogene serine/threonine-protein kinase [K04366; EC 2.7.11.1]
MAP2K1 (104984678): dual specificity mitogen-activated protein kinase kinase 1 isoform X1 [K04368; EC 2.7.12.2]
MAP2K2 (104979900): dual specificity mitogen-activated protein kinase kinase 2 [K04369; EC 2.7.12.2]
MAPK3 (104986748): mitogen-activated protein kinase 3 [K04371; EC 2.7.11.24]
104995620: mitogen-activated protein kinase 1 [K04371; EC 2.7.11.24]
MYC (104991741): myc proto-oncogene protein [K04377]
PAK1 (104998177): serine/threonine-protein kinase PAK 1 [K04409; EC 2.7.11.1]
PAK2 (104984555): serine/threonine-protein kinase PAK 2 [K04410; EC 2.7.11.1]
MAP2K4 (104990873): dual specificity mitogen-activated protein kinase kinase 4 [K04430; EC 2.7.12.2]
MAP2K7 (104979935): dual specificity mitogen-activated protein kinase kinase 7 [K04431; EC 2.7.12.2]
CRKL (104982909): crk-like protein [K04438]
CRK (105003906): adapter molecule crk [K04438]
MAPK9 (104981526): mitogen-activated protein kinase 9 isoform X1 [K04440; EC 2.7.11.24]
MAPK10 (104992939): mitogen-activated protein kinase 10 isoform X1 [K04440; EC 2.7.11.24]
MAPK8 (104998999): mitogen-activated protein kinase 8 isoform X1 [K04440; EC 2.7.11.24]
JUN (105000175): transcription factor AP-1 [K04448]
104986245: RAC-gamma serine/threonine-protein kinase-like [K04456; EC 2.7.11.1]
104989637: RAC-alpha serine/threonine-protein kinase-like [K04456; EC 2.7.11.1]
AKT2 (104995356): RAC-beta serine/threonine-protein kinase [K04456; EC 2.7.11.1]
105003597: RAC-gamma serine/threonine-protein kinase [K04456; EC 2.7.11.1]
CAMK2B (104980419): calcium/calmodulin-dependent protein kinase type II subunit beta [K04515; EC 2.7.11.17]
CAMK2A (104996314): calcium/calmodulin-dependent protein kinase type II subunit alpha isoform X1 [K04515; EC 2.7.11.17]
CAMK2G (104997518): calcium/calmodulin-dependent protein kinase type II subunit gamma isoform X1 [K04515; EC 2.7.11.17]
CAMK2D (105002056): calcium/calmodulin-dependent protein kinase type II subunit delta isoform X1 [K04515; EC 2.7.11.17]
RPS6KB2 (104986966): ribosomal protein S6 kinase beta-2 [K04688; EC 2.7.11.1]
RPS6KB1 (105004076): ribosomal protein S6 kinase beta-1 isoform X1 [K04688; EC 2.7.11.1]
CBL (104981392): E3 ubiquitin-protein ligase CBL isoform X1 [K04707; EC 2.3.2.27]
ERBB2 (104990532): receptor tyrosine-protein kinase erbB-2 [K05083; EC 2.7.10.1]
ERBB3 (104988058): receptor tyrosine-protein kinase erbB-3 [K05084; EC 2.7.10.1]
ERBB4 (105003731): LOW QUALITY PROTEIN: receptor tyrosine-protein kinase erbB-4 [K05085; EC 2.7.10.1]
NRG2 (104996350): pro-neuregulin-2, membrane-bound isoform [K05456]
104984464: uncharacterized protein LOC104984464 [K05457]
NRG4 (104990954): pro-neuregulin-4, membrane-bound isoform [K05458]
SRC (104980465): proto-oncogene tyrosine-protein kinase Src [K05704; EC 2.7.10.2]
PTK2 (104984862): focal adhesion kinase 1 isoform X1 [K05725; EC 2.7.10.2]
PAK4 (104995448): serine/threonine-protein kinase PAK 4 [K05734; EC 2.7.11.1]
PAK6 (104994401): serine/threonine-protein kinase PAK 6 [K05735; EC 2.7.11.1]
PAK5 (104984481): serine/threonine-protein kinase PAK 7 [K05736; EC 2.7.11.1]
PLCG2 (104996518): 1-phosphatidylinositol 4,5-bisphosphate phosphodiesterase gamma-2 isoform X1 [K05859; EC 3.1.4.11]
SHC1 (104987424): SHC-transforming protein 1 isoform X1 [K06279]
ABL1 (105000878): tyrosine-protein kinase ABL1 [K06619; EC 2.7.10.2]
CDKN1B (105002174): cyclin-dependent kinase inhibitor 1B [K06624]
CDKN1A (104994949): cyclin-dependent kinase inhibitor 1 [K06625]
MTOR (104995846): serine/threonine-protein kinase mTOR [K07203; EC 2.7.11.1]
EIF4EBP1 (104987728): eukaryotic translation initiation factor 4E-binding protein 1 [K07205]
NCK1 (105001815): NCK adaptor protein 1 [K07365]
KRAS (105000225): GTPase KRas isoform X1 [K07827]
NRAS (104981582): GTPase NRas [K07828]
HBEGF (104996202): LOW QUALITY PROTEIN: proheparin-binding EGF-like growth factor [K08523]
TGFA (104980934): protransforming growth factor alpha isoform X1 [K08774]
104999018: serine/threonine-protein kinase A-Raf-like [K08845; EC 2.7.11.1]
ABL2 (104996021): Abelson tyrosine-protein kinase 2 isoform X1 [K08887; EC 2.7.10.2]
GAB1 (104999213): GRB2-associated-binding protein 1 isoform X1 [K09593]
AREG (104987338): amphiregulin [K09782]
BTC (104987307): betacellulin [K09783]
EREG (104987308): proepiregulin [K09784]
104990787: signal transducer and activator of transcription 5A [K11223]
104990788: signal transducer and activator of transcription 5B [K11224]
SHC2 (104991966): SHC-transforming protein 2 [K17447]
SHC3 (104992086): SHC-transforming protein 3 [K17448]
SHC4 (104988263): SHC-transforming protein 4 [K17449]
PRKCB (104986737): protein kinase C beta type [K19662; EC 2.7.11.13]
PRKCG (105000236): protein kinase C gamma type [K19663; EC 2.7.11.13]
CBLB (104987544): E3 ubiquitin-protein ligase CBL-B [K22517; EC 2.3.2.27]
